Carbohydrate-active enzymes of one genome, by CAZy family (locus or protein name [GenBank protein]).
Glycoside Hydrolases (GH) in 36 proteins; GlycosylTransferases (GT) in 61 proteins; Carbohydrate Esterases (CE) in 4 proteins; Carbohydrate-Binding Modules (CBM) in 10 proteins

GH3
  NUJ31_17095 [UXZ85150.1]
  NUJ31_05555 (NagZ) [UXZ83487.1]
GH8
  NUJ31_06785 (BcsZ) [UXZ83713.1]
GH13
  NUJ31_28325 (TreY) [UXZ86192.1]
  NUJ31_28350 (TreS) [UXZ86197.1]
GH15
  NUJ31_11730 [UXZ81621.1]
  NUJ31_28420 [UXZ86210.1]
GH23
  NUJ31_23230 [UXZ84396.1]
  NUJ31_04290 [UXZ83252.1]
  NUJ31_15130 [UXZ82268.1]
GH23+CBM50+CBM50
  NUJ31_06310 [UXZ83628.1]
GH24
  NUJ31_04775 (fragment) [UXZ83340.1]
  NUJ31_28635 [UXZ86251.1]
GH28
  NUJ31_21690 [UXZ84109.1]
  NUJ31_26525 [UXZ86313.1]
GH37
  NUJ31_24320 (TreA) [UXZ84607.1]
GH42
  NUJ31_21540 [UXZ84080.1]
GH73
  NUJ31_15045 (FlgJ) [UXZ82251.1]
GH77
  NUJ31_28330 (MalQ) [UXZ86193.1]
GH87
  NUJ31_17045 [UXZ85142.1]
  NUJ31_24160 [UXZ84575.1]
GH102
  NUJ31_02420 [UXZ82899.1]
GH103
  NUJ31_05130 (MltB) [UXZ83407.1]
GH104
  NUJ31_10330 [UXZ81363.1]
GH176
  NUJ31_24020 [UXZ84547.1]
GHnc
  NUJ31_24420 [UXZ84626.1]
  NUJ31_00310 [UXZ82513.1]
  NUJ31_26170 [UXZ84954.1]
  NUJ31_06720 [UXZ83701.1]
  NUJ31_01035 [UXZ82652.1]
  NUJ31_09195 (MltG) [UXZ81161.1]
GT1
  NUJ31_19770 [UXZ85952.1]
GT2
  NUJ31_04000 [UXZ83196.1]
  NUJ31_21850 [UXZ84140.1]
  NUJ31_17545 (PgaC) [UXZ85233.1]
  NUJ31_17170 [UXZ85164.1]
  NUJ31_06810 (BcsA) [UXZ83718.1]
  NUJ31_15960 [UXZ82427.1]
  NUJ31_11665 [UXZ81608.1]
  NUJ31_04090 [UXZ83213.1]
  NUJ31_04045 (fragment) [UXZ83205.1]
  NUJ31_11660 [UXZ81607.1]
  NUJ31_19305 [UXZ85562.1]
  NUJ31_09030 [UXZ81128.1]
  NUJ31_28130 [UXZ86154.1]
  NUJ31_28105 [UXZ86149.1]
GT2+GH26
  NUJ31_24455 [UXZ84633.1]
GT4
  NUJ31_11475 [UXZ81573.1]
  NUJ31_17065 [UXZ85146.1]
  NUJ31_17050 [UXZ85143.1]
  NUJ31_19290 [UXZ85559.1]
  NUJ31_19285 [UXZ85558.1]
  NUJ31_05765 [UXZ83524.1]
  NUJ31_04035 [UXZ83203.1]
  NUJ31_09155 [UXZ81153.1]
  NUJ31_00855 [UXZ82620.1]
  NUJ31_04085 [UXZ83212.1]
  NUJ31_17055 [UXZ85144.1]
  NUJ31_28115 [UXZ86151.1]
  NUJ31_28150 [UXZ86158.1]
GT4+GT4
  NUJ31_18430 [UXZ85400.1]
GT9
  NUJ31_11675 [UXZ81610.1]
  NUJ31_04460 (WaaC) [UXZ83284.1]
  NUJ31_13180 (WaaF) [UXZ81895.1]
  NUJ31_04105 (WaaC) [UXZ83216.1]
  NUJ31_28555 [UXZ86237.1]
  NUJ31_28545 [UXZ86235.1]
  NUJ31_28110 [UXZ86150.1]
  NUJ31_28095 [UXZ86147.1]
GT19
  NUJ31_09860 (LpxB) [UXZ81280.1]
GT20
  NUJ31_05755 (OtsA) [UXZ83522.1]
  NUJ31_11995 (OtsA) [UXZ81671.1]
  NUJ31_26155 (OtsA) [UXZ84951.1]
GT21
  NUJ31_05820 (HpnI) [UXZ83535.1]
GT28
  NUJ31_02550 (MurG) [UXZ82919.1]
GT30
  NUJ31_04115 (WaaA) [UXZ83218.1]
GT41
  NUJ31_00800 [UXZ82609.1]
GT51
  NUJ31_09500 [UXZ81214.1]
  NUJ31_22965 [UXZ84346.1]
  NUJ31_16390 [UXZ85018.1]
  NUJ31_25700 (PbpC) [UXZ84867.1]
  NUJ31_01560 [UXZ82746.1]
  NUJ31_02815 (MtgA) [UXZ82969.1]
  NUJ31_22325 [UXZ84228.1]
GT83
  NUJ31_09015 [UXZ81125.1]
GT104
  NUJ31_05570 (EarP) [UXZ83490.1]
GT119
  NUJ31_15580 (RodA) [UXZ82355.1]
  NUJ31_02545 (FtsW) [UXZ82918.1]
GT121
  NUJ31_15955 [UXZ82426.1]
  NUJ31_11670 [UXZ81609.1]
GTnc
  NUJ31_15950 [UXZ82425.1]
  NUJ31_19300 [UXZ85561.1]
CE4
  NUJ31_09580 (PuuE) [UXZ81229.1]
CE4+GH153
  NUJ31_17540 (PgaB) [UXZ85232.1]
CE9
  NUJ31_14045 (NagA) [UXZ82060.1]
CE11
  NUJ31_02585 (LpxC) [UXZ83953.1]
CBM32
  NUJ31_23400 [UXZ84430.1]
CBM48+GH13
  NUJ31_28335 (TreZ) [UXZ86194.1]
  NUJ31_28340 (GlgX) [UXZ86195.1]
CBM50
  NUJ31_18735 [UXZ85459.1]
  NUJ31_06555 [UXZ83673.1]
  NUJ31_25495 [UXZ84828.1]
  NUJ31_08830 [UXZ81089.1]
  NUJ31_09130 (LysM) [UXZ81148.1]
CBMnc+GH13
  NUJ31_28345 (GlgB) [UXZ86196.1]

Name of this entry: Burkholderia multivorans NML140411.